Betaine biosynthesis via choline pathway in Chimaeribacter californicus

Class: Amine and polyamine biosynthesis. Proteins placed by automatic annotation (unreviewed entries).

Sub-pathway: betaine from betaine aldehyde
Step 1 of 1: betaine-aldehyde dehydrogenase (EC 1.2.1.8); choline dehydrogenase (EC 1.1.99.1). Genes: betA (CYR55_17545, A0A2N5DZ39)
  betaine aldehyde + NAD(+) + H2O = glycine betaine + NADH + 2 H(+) [RHEA:15305]
  choline + A = betaine aldehyde + AH2 [RHEA:17433]
Step 1 of 1: betaine-aldehyde dehydrogenase (EC 1.2.1.8). Genes: betB (CYR55_17550, A0A2N5DZ50)
  betaine aldehyde + NAD(+) + H2O = glycine betaine + NADH + 2 H(+) [RHEA:15305]
  betaine aldehyde + NADP(+) + H2O = glycine betaine + NADPH + 2 H(+) [RHEA:30067]

Not placed at a step:
Other members. Genes: betI (CYR55_17555, A0A2N5DZ69)
